Pathway: beta-Alanine metabolism - Roseovarius mucosus
KEGG pathway rmm00410
Organism: Roseovarius mucosus (Prokaryotes > Bacteria > Alphaproteobacteria > Roseovarius)
The steps and any description are KEGG's general ones. This genome's genes are matched to them by orthology.
Only part of this genome's gene assignments is listed here.
Class: Metabolism > Metabolism of other amino acids

Pyrimidine degradation, uracil => beta-alanine, thymine => 3-aminoisobutanoate (module M00046, complete in this genome):
(1) Uracil <=> 5,6-Dihydrouracil. 5,6-Dihydrouracil + NAD+ <=> Uracil + NADH + H+ (R00977, EC 1.3.1.1). Catalysed by dihydropyrimidine dehydrogenase (NAD+) subunit PreT: preT (ROSMUCSMR3_02670); dihydropyrimidine dehydrogenase (NAD+) subunit PreA: preA (ROSMUCSMR3_02671).
(2) 5,6-Dihydrouracil <=> 3-Ureidopropionate. 5,6-Dihydrouracil + H2O <=> 3-Ureidopropionate (R02269, EC 3.5.2.2). Catalysed by dihydropyrimidinase: dht (ROSMUCSMR3_01489).
(3) 3-Ureidopropionate <=> beta-Alanine. 3-Ureidopropionate + H2O <=> beta-Alanine + CO2 + Ammonia (R00905, EC 3.5.1.6). Catalysed by beta-ureidopropionase / N-carbamoyl-L-amino-acid hydrolase: amaB (ROSMUCSMR3_01488).
(4) New starting compound: Thymine => (R)-5,6-Dihydrothymine. (R)-5,6-Dihydrothymine + NAD+ <=> Thymine + NADH + H+ (R11026, EC 1.3.1.1). Catalysed by dihydropyrimidine dehydrogenase (NAD+) subunit PreT: preT; dihydropyrimidine dehydrogenase (NAD+) subunit PreA: preA.
(5) (R)-5,6-Dihydrothymine => (R)-3-Ureidoisobutyrate. (R)-5,6-Dihydrothymine + H2O <=> (R)-3-Ureidoisobutyrate (R03055, EC 3.5.2.2). Catalysed by dihydropyrimidinase: dht.
(6) (R)-3-Ureidoisobutyrate => (R)-3-Amino-2-methylpropanoate. (R)-3-Ureidoisobutyrate + H2O <=> (R)-3-Amino-2-methylpropanoate + CO2 + Ammonia (R04666, EC 3.5.1.6). Catalysed by beta-ureidopropionase / N-carbamoyl-L-amino-acid hydrolase: amaB.

Further reactions:
Propenoyl-CoA <=> 3-Hydroxypropionyl-CoA. 3-Hydroxypropionyl-CoA <=> Propenoyl-CoA + H2O (R03045, EC 4.2.1.17). Catalysed by 3-hydroxyacyl-CoA dehydrogenase / enoyl-CoA hydratase / 3-hydroxybutyryl-CoA epimerase: fadJ (ROSMUCSMR3_02392).
3-Oxopropanoate => Acetyl-CoA. 3-Oxopropanoate + CoA + NAD+ <=> Acetyl-CoA + CO2 + NADH + H+ (R00705, EC 1.2.1.18, 1.2.1.27). Catalysed by malonate-semialdehyde dehydrogenase (acetylating) / methylmalonate-semialdehyde dehydrogenase: bauC (ROSMUCSMR3_03594).
3-Oxopropanoate => Acetyl-CoA. 3-Oxopropanoate + CoA + NADP+ <=> Acetyl-CoA + CO2 + NADPH + H+ (R00706, EC 1.2.1.18). Catalysed by malonate-semialdehyde dehydrogenase (acetylating) / methylmalonate-semialdehyde dehydrogenase: bauC.
beta-Alanine => Pantothenate. ATP + (R)-Pantoate + beta-Alanine <=> AMP + Diphosphate + Pantothenate (R02473, EC 6.3.2.1). Catalysed by pantoate--beta-alanine ligase: panC (ROSMUCSMR3_02524).
3-Aminopropanal => beta-Alanine. 3-Aminopropanal + NAD+ + H2O <=> beta-Alanine + NADH + H+ (R00904, EC 1.2.1.3). Catalysed by aldehyde dehydrogenase (NAD+): gbsA (ROSMUCSMR3_01667), ald (ROSMUCSMR3_02673).
4-Aminobutyraldehyde => 4-Aminobutanoate. 4-Aminobutyraldehyde + NAD+ + H2O <=> 4-Aminobutanoate + NADH + H+ (R02549, EC 1.2.1.3). Catalysed by aldehyde dehydrogenase (NAD+): gbsA, ald.

Modules complete in this genome:
Pyrimidine degradation, uracil => beta-alanine, thymine => 3-aminoisobutanoate (M00046)
